NEGR1
Organism: Bos taurus

Ligands in cell-cell communication lists:
- NEGR1: listed by ConnectomeDB2025; inferred from the human pair; PMID 30956130